# Acute Reversible Leukoencephalopathy with Increased Urinary Alpha-ketoglutarate

Organism: Mus musculus
Source: Rat Genome Database disease ontology annotations
Evidence codes: ISO sequence orthology

An autosomal recessive disorder characterized by acute reversible neurologic deterioration in the context of a febrile illness. The disorder is associated with transient leukoencephalopathy on brain imaging concurrent with the acute episode, as well as persistently increased excretion of dicarboxylic acids, particularly alpha-ketoglutarate.

Genes annotated directly (1):
- Slc13a3 (solute carrier family 13 (sodium-dependent dicarboxylate transporter), member 3): ISO from OMIM; ISO from ClinVar PMID:17576681

Identifier: DOID:9000912
Synonyms: ARLIAK; SLC13A3-RELATED CONDITION
Parent terms: is a inherited metabolic disorder; is a Leukoencephalopathies
